iPN730 (YeastsModels): Glycerophospholipid metabolism
Organism: Lachancea kluyveri
6 reactions and 6 genes.
The model file names no subsystems; reactions are grouped by the subsystem or pathway that their identifiers have in BiGG, VMH, KEGG or MetaCyc, so a group may be only a fragment of its pathway.

1. glycerol 3 phosphate dehydrogenase FAD mitochondrial, EC 1.1.5.3, 1.1.99.5
   FAD + Glycerol 3 phosphate => Glycerone_phosphate + FADH2  (mitochondria)
   Genes: PCCGCIGL_04436

2. Glycerophosphodiester phosphodiesterase Glycerophosphocholine, EC 3.1.4.2, 3.1.4.46
   Glycerophosphocholine + H2O => Choline + Glycerol 3 phosphate + H plus  (cytosol)
   Genes: PCCGCIGL_07219

3. Choline kinase, EC 2.7.1.32
   ATP + Choline => ADP + Phosphocholine + H plus  (cytosol)
   Genes: PCCGCIGL_07635

4. choline phosphate cytididyltransferase, EC 2.7.7.15
   Phosphocholine + CTP + H plus => CDPcholine + PPi  (cytosol)
   Genes: PCCGCIGL_06372

5. glycerol 3 phosphate dehydrogenase NAD, EC 1.1.1.8, 1.1.1.94
   Glycerone_phosphate + H plus + NADH => Glycerol 3 phosphate + NAD  (cytosol)
   Genes: PCCGCIGL_02075

6. phosphoethanolamine cytidyltransferase, EC 2.7.7.14
   CTP + Phosphoethanolamine + H plus => CDPethanolamine + PPi  (cytosol)
   Genes: PCCGCIGL_08069